Tetrahydrofolate biosynthesis in Hyphomonas hirschiana VP5

Class: Cofactor biosynthesis. Proteins placed by automatic annotation (unreviewed entries).

Sub-pathway: 2-amino-4-hydroxy-6-hydroxymethyl-7,8-dihydropteridine diphosphate from 7,8-dihydroneopterin triphosphate
Step 3 of 4: dihydroneopterin aldolase (EC 4.1.2.25). Genes: HHI_16951 (A0A059F839)
  7,8-dihydroneopterin = 6-hydroxymethyl-7,8-dihydropterin + glycolaldehyde [RHEA:10540]

Sub-pathway: 7,8-dihydrofolate from 2-amino-4-hydroxy-6-hydroxymethyl-7,8-dihydropteridine diphosphate and 4-aminobenzoate
Step 1 of 2: dihydropteroate synthase (EC 2.5.1.15). Genes: HHI_16956 (A0A059F838)
  (7,8-dihydropterin-6-yl)methyl diphosphate + 4-aminobenzoate = 7,8-dihydropteroate + diphosphate [RHEA:19949]
Step 2 of 2: tetrahydrofolate synthase (EC 6.3.2.17); dihydrofolate synthase (EC 6.3.2.12). Genes: HHI_07993 (A0A059FVI9)
  (6S)-5,6,7,8-tetrahydrofolyl-(gamma-L-Glu)(n) + L-glutamate + ATP = (6S)-5,6,7,8-tetrahydrofolyl-(gamma-L-Glu)(n+1) + ADP + phosphate + H(+) [RHEA:10580]
  7,8-dihydropteroate + L-glutamate + ATP = 7,8-dihydrofolate + ADP + phosphate + H(+) [RHEA:23584]
  (6R)-5,10-methylenetetrahydrofolyl-(gamma-L-Glu)(n) + L-glutamate + ATP = (6R)-5,10-methylenetetrahydrofolyl-(gamma-L-Glu)(n+1) + ADP + phosphate + H(+) [RHEA:51912]
  10-formyltetrahydrofolyl-(gamma-L-Glu)(n) + L-glutamate + ATP = 10-formyltetrahydrofolyl-(gamma-L-Glu)(n+1) + ADP + phosphate + H(+) [RHEA:51904]

Sub-pathway: 5,6,7,8-tetrahydrofolate from 7,8-dihydrofolate
Step 1 of 1: dihydrofolate reductase (EC 1.5.1.3). Genes: HHI_05700 (A0A059FYQ8)
  (6S)-5,6,7,8-tetrahydrofolate + NADP(+) = 7,8-dihydrofolate + NADPH + H(+) [RHEA:15009]

Not placed at a step:
Other members. Genes: HHI_16946 (A0A059F880)
